iYali4 (Yarrowia_lipolytica_W29-GEM): Cysteine and methionine metabolism / Selenocompound metabolism / Biosynthesis of secondary metabolites / Biosynthesis of amino acids
Organism: Yarrowia lipolytica CLIB122
3 reactions and 2 genes.

1. cystathionine b-lyase (y000308)
   H2O + L-cystathionine -> ammonium + L-homocysteine + pyruvate  (cytoplasm)
   Genes: YALI0D00605g

2. 5-methyltetrahydropteroyltriglutamate-homocysteine S-methyltransferase (y000085)
   5-methyltetrahydropteroyltri-L-glutamic acid + L-homocysteine -> L-methionine + tetrahydropteroyltri-L-glutamic acid  (cytoplasm)
   Genes: YALI0E12683g

3. methionine synthase (y000727)
   5-methyltetrahydrofolate + L-homocysteine -> H+ + L-methionine + THF  (cytoplasm)
   Genes: YALI0E12683g

Genes: YALI0E12683g, YALI0D00605g